Organism: Davidia involucrata
Source: MapMan bin assignment (PLAZA 5.0)

Genes assigned to this bin (4):
Dinv21291 Dinv23179 Dinv25642 Dinv21289

MapMan bin: Cell wall organisation > cutin and suberin > alkyl-hydrocinnamate biosynthesis > feruroyl-coenzyme A transferase
Identifier: 21.9.2.1
Parent bin: Cell wall organisation > cutin and suberin > alkyl-hydrocinnamate biosynthesis
